Organism: Sisymbrium irio
Source: PlantRegMap
Method: promoter scan with the factor's binding motif, no further support

Genes with the motif in their promoter (477):
676708604, 676743102, 676781220, 676793290, 676773482, 676783676, 676787126, 676702076, 676736680, 676751874, 676765930, 676762184, 676777464, 676778268, 676715648, 676707286, 676788246, 676728894, 676781252, 676786524, 676736570, 676772008, 676761384, 676779848, 676697496,
676700090, 676695654, 676730774, 676733680, 676757192, 676763504, 676750430, 676711742, 676793092, 676753124, 676709326, 676708006, 676721828, 676703028, 676748526, 676788398, 676711998, 676709750, 676777298, 676728514, 676779648, 676701234, 676764972, 676695968, 676750254,
676735758, 676731852, 676791680, 676714738, 676735232, 676720966, 676769156, 676749574, 676765002, 676734570, 676782950, 676695294, 676715652, 676696632, 676717428, 676704858, 676784326, 676709152, 676738134, 676699628, 676696144, 676751188, 676736978, 676768470, 676769970,
676752506, 676767766, 676702252, 676748522, 676755416, 676758040, 676741608, 676785474, 676699042, 676732336, 676774442, 676715954, 676702504, 676731986, 676722588, 676735680, 676706452, 676751694, 676787898, 676751708, 676718524, 676793242, 676791892, 676760946, 676697994,
676709452, 676712524, 676697492, 676778384, 676712518, 676739656, 676764440, 676780312, 676771684, 676770892, 676737946, 676790788, 676758370, 676698940, 676785578, 676765140, 676791298, 676709246, 676711234, 676762238, 676721722, 676767016, 676781158, 676759630, 676697606,
676715570, 676710126, 676742036, 676751866, 676767792, 676752572, 676777262, 676707924, 676751122, 676713534, 676728650, 676791390, 676737412, 676707404, 676739400, 676758986, 676777528, 676783288, 676760682, 676723712, 676736404, 676707162, 676761350, 676700478, 676706048,
676737914, 676725066, 676757344, 676738650, 676695538, 676754650, 676733170, 676757292, 676706604, 676742464, 676750410, 676731854, 676700992, 676725744, 676792786, 676743010, 676768982, 676699662, 676723628, 676738114, 676773544, 676737158, 676753412, 676704112, 676698152,
676718394, 676793396, 676705054, 676734496, 676768630, 676783328, 676696052, 676703760, 676770802, 676734860, 676756998, 676749970, 676711954, 676780740, 676738706, 676748540, 676780358, 676786860, 676751886, 676702364, 676724406, 676741502, 676751888, 676777158, 676768092,
676759578, 676732140, 676724620, 676726678, 676746336, 676712210, 676764748, 676703654, 676760524, 676718654, 676790084, 676771114, 676751576, 676764948, 676717994, 676725322, 676794968, 676764462, 676785160, 676783342, 676723726, 676721858, 676724550, 676755418, 676790230,
676789706, 676713232, 676712858, 676720480, 676715576, 676705704, 676722426, 676703490, 676712704, 676770820, 676745888, 676787492, 676720308, 676749978, 676791422, 676700554, 676775844, 676723806, 676750558, 676754250, 676714000, 676768128, 676738920, 676774236, 676783490,
676698674, 676754286, 676741084, 676771702, 676704880, 676746204, 676757682, 676719718, 676742194, 676713556, 676699542, 676774942, 676766462, 676731588, 676699344, 676785314, 676720456, 676749450, 676724086, 676741942, 676746886, 676723650, 676772938, 676699272, 676704926,
676718280, 676741512, 676734528, 676749318, 676771866, 676697088, 676776948, 676744216, 676746334, 676697534, 676697414, 676787672, 676705028, 676752508, 676753630, 676752940, 676747524, 676737836, 676721594, 676753932, 676777278, 676729364, 676728854, 676705104, 676736064,
676784154, 676727806, 676704856, 676706446, 676705026, 676767834, 676777586, 676743080, 676732896, 676698166, 676749796, 676779772, 676727310, 676778668, 676751646, 676738260, 676720784, 676772968, 676749226, 676787820, 676792216, 676700500, 676732600, 676733598, 676766650,
676792382, 676741290, 676737288, 676705890, 676736340, 676765686, 676741730, 676753890, 676737602, 676792300, 676722724, 676756902, 676716742, 676791990, 676781470, 676695362, 676730178, 676718988, 676768434, 676717182, 676707284, 676780812, 676731912, 676785776, 676696836,
676731556, 676704586, 676732450, 676713390, 676721978, 676758254, 676772006, 676745774, 676712422, 676793528, 676773402, 676700180, 676704162, 676768808, 676749408, 676794666, 676730786, 676776542, 676780518, 676699484, 676778198, 676744984, 676746796, 676717518, 676742170,
676752000, 676707158, 676696340, 676731862, 676738110, 676696226, 676727198, 676765460, 676786434, 676734470, 676697294, 676743042, 676703840, 676775474, 676772398, 676763574, 676729800, 676716626, 676733424, 676732930, 676727192, 676783368, 676787764, 676782210, 676727712,
676774742, 676760418, 676719340, 676761760, 676783894, 676770582, 676706592, 676745546, 676783712, 676697052, 676790652, 676747740, 676744434, 676719706, 676747698, 676774910, 676732862, 676785852, 676723604, 676772368, 676722384, 676711424, 676714722, 676704628, 676770970,
676777652, 676755396, 676751574, 676701364, 676742824, 676726892, 676791428, 676708108, 676774626, 676724610, 676731016, 676700948, 676736296, 676774806, 676745490, 676752758, 676729074, 676712612, 676737208, 676719368, 676750896, 676770404, 676707498, 676787604, 676779524,
676716818, 676741358, 676742998, 676706156, 676785558, 676758296, 676787572, 676731028, 676764054, 676754730, 676780522, 676749096, 676767142, 676732044, 676730802, 676737950, 676739886, 676727190, 676793304, 676704310, 676731704, 676738972, 676695852, 676702282, 676720508,
676708564, 676761328

Regulon: 676710090 targets
